A KEGG organism pathway
Organism: Candidatus Peribacter riflensis (Prokaryotes > Bacteria > Bacteria incertae sedis > Peribacter)
The steps and any description are KEGG's general ones. This genome's genes are matched to them by orthology.
Only part of this genome's gene assignments is listed here.

Genes:
- PeribacterA2_0256: DNA-directed RNA polymerase subunit beta [K03046; EC 2.7.7.6]

This pathway is RNA polymerase - Candidatus Peribacter riflensis.
KEGG pathway prf03020
Class: Genetic Information Processing > Transcription
